Organism: Heyndrickxia sporothermodurans. Proteins placed by automatic annotation (unreviewed entries).

Member: preQ1 synthase (EC 1.7.1.13). Genes: queF (B4102_2256, A0A150LFD6)
  7-aminomethyl-7-carbaguanine + 2 NADP(+) = 7-cyano-7-carbaguanine + 2 NADPH + 3 H(+) [RHEA:13409]
Member: tRNA-guanosine(34) preQ1 transglycosylase (EC 2.4.2.29). Genes: tgt (B4102_1685, A0A150LFT5)
  7-aminomethyl-7-carbaguanine + guanosine(34) in tRNA = 7-aminomethyl-7-carbaguanosine(34) in tRNA + guanine [RHEA:24104]
Member: S-adenosylmethionine:tRNA ribosyltransferase-isomerase (EC 2.4.99.17). Genes: queA (B4102_1684, A0A150LEY6)
  7-aminomethyl-7-carbaguanosine(34) in tRNA + S-adenosyl-L-methionine = epoxyqueuosine(34) in tRNA + adenine + L-methionine + 2 H(+) [RHEA:32155]
Member: epoxyqueuosine reductase (EC 1.17.99.6). Genes: queG (B4102_0255, A0A150KSX7)
  epoxyqueuosine(34) in tRNA + AH2 = queuosine(34) in tRNA + A + H2O [RHEA:32159]

Pathway: tRNA-queuosine biosynthesis (trna modification) in Heyndrickxia sporothermodurans.
